Tetrahydrofolate interconversion in Kineococcus aurantiacus

Class: One-carbon metabolism. Proteins placed by automatic annotation (unreviewed entries).

Member: glycine hydroxymethyltransferase (EC 2.1.2.1). Genes: glyA (BJ968_001436, A0A7Y9DHZ8)
  (6R)-5,10-methylene-5,6,7,8-tetrahydrofolate + glycine + H2O = (6S)-5,6,7,8-tetrahydrofolate + L-serine [RHEA:15481]
Member: methylenetetrahydrofolate reductase (NADH) (EC 1.5.1.54); methylenetetrahydrofolate reductase [NAD(P)H] (EC 1.5.1.20). Genes: BJ968_001159 (A0A7Y9ATS6), BJ968_003567 (A0A7Y9DNS9)
  (6S)-5-methyl-5,6,7,8-tetrahydrofolate + NAD(+) = (6R)-5,10-methylene-5,6,7,8-tetrahydrofolate + NADH + H(+) [RHEA:19821]
Member: methenyltetrahydrofolate cyclohydrolase (EC 3.5.4.9); methylenetetrahydrofolate dehydrogenase (NADP(+)) (EC 1.5.1.5). Genes: folD (BJ968_001435, A0A7Y9DIS1)
  (6R)-5,10-methenyltetrahydrofolate + H2O = (6R)-10-formyltetrahydrofolate + H(+) [RHEA:23700]
  (6R)-5,10-methylene-5,6,7,8-tetrahydrofolate + NADP(+) = (6R)-5,10-methenyltetrahydrofolate + NADPH [RHEA:22812]
